Pathway: Biosynthesis of unsaturated fatty acids - Providencia stuartii MRSN 2154
KEGG pathway psi01040
Organism: Providencia stuartii MRSN 2154 (Prokaryotes > Bacteria > Enterobacteria > Providencia)
The steps and any description are KEGG's general ones. This genome's genes are matched to them by orthology.
Class: Metabolism > Lipid metabolism

[Reactions]
Palmitoyl-CoA => Hexadecanoic acid. Palmitoyl-CoA + H2O <=> CoA + Hexadecanoic acid (R01274, EC 3.1.2.2, 3.1.2.20, 3.1.2.-). Catalysed by acyl-CoA thioesterase I: S70_04830; acyl-CoA thioesterase II: S70_06710; acyl-CoA thioesterase: S70_00585.
